phytol salvage pathway

Organism: Amaranthus hypochondriacus
Source: AhypochondriacusCyc enzyme list, placed on PMN pathways by enzyme name (computationally predicted pathway/genome database)

Reaction steps:
1. phytol + CTP => H+ + phytyl monophosphate + CDP (EC 2.7.1.182; RXN-7683)
   enzyme: phytol kinase, encoded by AH021290
2. phytyl monophosphate + a nucleoside triphosphate => phytyl diphosphate + a nucleoside diphosphate (EC 2.7.4; RXN-7763)
   no enzyme is linked to this step in the database

Genes (1): AH021290

Identifier: PWY-5107
Synonyms: phytyl-PP biosynthesis (from phytol); phytyl-diphosphate biosynthesis (from phytol)
Pathway class: Diterpenoid Biosynthesis
Linked pathways: phytyl diphosphate -> vitamin E biosynthesis (tocopherols) -> phylloquinol biosynthesis; phytol -> chlorophyll a degradation I
Evidence in the reference record: experimental
References: PMID 16306049, 16361393

Summary (from the reference record of this pathway):
General Information: During senescence chlorophyll is degraded by chlorophyllase. This results in the release of large amounts of chlorophyllide and phytol. Although the degradation pathway of chlorophyllide (see chlorophyll a degradation I) has been the subject of a number of studies, the fate of phytol is not so clear. It has been shown that chlorophyll degradation is linked to vitamin E biosynthesis (tocopherols) during senescence, prompting the hypothesis that phytol released from chlorophyll might be channeled into tocopherol synthesis via a salvage pathway. This view was further supported by the phenotype of the Arabidopsis phytol kinase mutant vte5-1. Blocking the first step of phytol salvage, the mutant seed tocopherol levels were reduced to 20% of the wild type[PMID 16361393]. Feeding experiments of Arabidopsis seedlings with radioactive phytol have indeed shown that, besides chlorophyll, free phytol is incorporated into tocopherol and a variety of undefined lipid esters [PMID 16306049]. Moreover, although it is unlikely that large amounts of phytol released from chlorophyll degradation be incorporated into phylloquinone, this compound was nevertheless identified as a product of phytol recycling along with the other lipid esters [PMID 16306049]. Enzymatic steps: Although both enzyme activities required for this pathway (phytol kinase and phytyl-P kinase activities) have been detected in plants, only the enzymes catalyzing the phytol kinase reaction has been isolated: a mutant involved in tocopherol biosynthesis in Arabidopsis (vte5-1) has been shown to be affected in phytyl-P formation. The gene affected by the mutation was subsequently shown to encode a protein with phytol kinase activity when heterologously expressed in E. coli[PMID 16361393].
